A KEGG organism pathway
Organism: Polynucleobacter paludilacus (Prokaryotes > Bacteria > Betaproteobacteria > Polynucleobacter)
Projected from a reference pathway through KEGG orthologs, so not all of it need apply to this organism.

Genes
  nth (AOC06_02785): endonuclease III [K10773; EC 3.2.2.-, 4.2.99.18]
  AOC06_00735: uracil-DNA glycosylase [K03648; EC 3.2.2.27]
  mutY (AOC06_07955): A/G-specific adenine glycosylase [K03575; EC 3.2.2.31]
  mutM (AOC06_07960): bifunctional DNA-formamidopyrimidine glycosylase/DNA-(apurinic or apyrimidinic site) lyase [K10563; EC 3.2.2.23, 4.2.99.18]
  AOC06_04885: DNA-3-methyladenine glycosylase 2 family protein [K01247; EC 3.2.2.21]
  xth (AOC06_08400): exodeoxyribonuclease III [K01142; EC 3.1.11.2]
  xth (AOC06_03760): exodeoxyribonuclease III [K01142; EC 3.1.11.2]
  polA (AOC06_07055): DNA polymerase I [K02335; EC 2.7.7.7]
  recJ (AOC06_02890): single-stranded-DNA-specific exonuclease RecJ [K07462; EC 3.1.-.-]
  ligA (AOC06_02970): NAD-dependent DNA ligase LigA [K01972; EC 6.5.1.2]

The pathway described above: Base excision repair - Polynucleobacter paludilacus
KEGG pathway ppal03410
Class: Genetic Information Processing > Replication and repair
